# DNA damage response > mismatch repair (MMR) > MSH2-x mismatch repair heterodimer components > component MSH7

Organism: Coffea canephora
Source: MapMan bin assignment (PLAZA 5.0)

Genes assigned to this bin (1):
- Cc06_g09530

Identifier: 14.7.1.4
Parent bin: DNA damage response > mismatch repair (MMR) > MSH2-x mismatch repair heterodimer components
